3,4-dihydroxybenzoate biosynthesis in Trichoderma atroviride IMI 206040

Class: Aromatic compound metabolism. Proteins placed by automatic annotation (unreviewed entries).

Sub-pathway: 3,4-dihydroxybenzoate from 3-dehydroquinate
Step 1 of 2: 3-dehydroquinate dehydratase (EC 4.2.1.10). Genes: qutE (TRIATDRAFT_83224, G9NPR7)
  3-dehydroquinate = 3-dehydroshikimate + H2O [RHEA:21096]
